Purine salvage in Cysteiniphilum QT6929

Genome GCF_030035755.1 (Gammaproteobacteria); 4 of 5 orthologous groups present.

- DeoD, Purine-nucleoside phosphorylase (COG0813; EC 2.4.2.1): NYP54_RS03060 (WP_283157117.1, 236 aa)
- XapA, Purine nucleoside phosphorylase (COG0005; EC 2.4.2.1): NYP54_RS00170 (WP_283156633.1, 609 aa)
- Apt, Adenine/guanine phosphoribosyltransferases (COG0503; EC 2.4.2.7): NYP54_RS03215 (WP_283157140.1, 177 aa)
- HptA, Hypoxanthine-guanine phosphoribosyltransferase (COG0634; EC 2.4.2.8): NYP54_RS01120 (WP_283156790.1, 190 aa)
Not found in this genome: Hpt1 (COG2236)
